# Predicted complex CCT2-CCT4-CCT6A-CCT8 and others
Organism: Homo sapiens
Complex Portal accession: CPX-17363

Components:
KLHL33 (Kelch-like protein 33, UniProt A6NCF5)
PDCD5 (Programmed cell death protein 5, UniProt O14737)
TCP1 (T-complex protein 1 subunit alpha, UniProt P17987)
CCT6A (T-complex protein 1 subunit zeta, UniProt P40227)
CCT8 (T-complex protein 1 subunit theta, UniProt P50990)
CCT4 (T-complex protein 1 subunit delta, UniProt P50991)
TUBA1B (Tubulin alpha-1B chain, UniProt P68363)
CCT2 (T-complex protein 1 subunit beta, UniProt P78371)
CSTF1 (Cleavage stimulation factor subunit 1, UniProt Q05048)
KLHDC8A (Kelch domain-containing protein 8A, UniProt Q8IYD2)
DNAAF10 (Dynein axonemal assembly factor 10, UniProt Q96MX6)
TUBD1 (Tubulin delta chain, UniProt Q9UJT1)

hu.MAP: huMAP3_03810.1
Evidence: machine learning method evidence used in automatic assertion (ECO:0008004)